Chromatin organisation > post-translational histone modification > histone arginine methylation
Setaria viridis, MapMan bin assignment (PLAZA 5.0)

Identifier: 12.3.4
Parent bin: Chromatin organisation > post-translational histone modification
Child terms with annotated genes: Chromatin organisation > post-translational histone modification > histone arginine methylation > histone methylase (PRMT1) (1); Chromatin organisation > post-translational histone modification > histone arginine methylation > histone methylase (PRMT4) (1); Chromatin organisation > post-translational histone modification > histone arginine methylation > TDRD3-TOP3B methyl-arginine reader complex (2)

Chromatin organisation > post-translational histone modification > histone arginine methylation > histone methylase (PRMT1) (1):
- LOC117843440 (probable protein arginine N-methyltransferase 1)

Chromatin organisation > post-translational histone modification > histone arginine methylation > histone methylase (PRMT4) (1):
- LOC117844684 (probable histone-arginine methyltransferase CARM1)

Chromatin organisation > post-translational histone modification > histone arginine methylation > TDRD3-TOP3B methyl-arginine reader complex (2):
- LOC117845057 (DNA topoisomerase 3-beta)
- LOC117856725 (uncharacterized LOC117856725)
